Vibrio-natriegens-ATCC_14048-M9 (27410/27410-group-assigment-12), a genome-scale metabolic model of Vibrio natriegens NBRC 15636 = ATCC 14048 = DSM 759: subsystems with one or two reactions
The model file names no subsystems; reactions are grouped by the subsystem or pathway that their identifiers have in BiGG, VMH, KEGG or MetaCyc, so a group may be only a fragment of its pathway.

Benzoate degradation
- CoA + 3-Oxoadipyl-CoA → Acetyl-CoA + Succinyl-CoA in the cytosol. 3-oxoadipyl-CoA thiolase (EC 2.3.1.174), encoded by WP_031779209.1 or WP_061778630.1.

Urea cycle and metabolism of amino groups
- 4-Aminobutanal + H2O + NADP+ → 4-Aminobutanoate + 2 H+ + NADPH in the cytosol. 4-Aminobutyraldehyde:NAD+ oxidoreductase (EC 1.2.1.3), encoded by WP_014231945.1 or WP_024372674.1.

Alternate Carbon, Butanediol Metabolism
- CoA + NAD+ + R Acetoin → Acetaldehyde + Acetyl-CoA + H+ + NADH in the cytosol. Acetoin dehydrogenase, encoded by (WP_020333636.1 and WP_020334541.1) or (WP_020334977.1 and WP_020336079.1).

Purine metabolism (De novo)
- 5-amino-1-(5-phospho-D-ribosyl)imidazole + ATP + CO2 + H2O → 5-amino-1-(5-phospho-D-ribosyl)imidazole-4-carboxylate + ADP + 2 H+ + Phosphate in the cytosol. Phosphoribosylaminoimidazole carboxylase  ATP dependent, encoded by WP_005394016.1.

IMP Biosynthesis
- 5-amino-1-(5-phospho-D-ribosyl)imidazole + CO2 ⇌ 5-amino-1-(5-phospho-D-ribosyl)imidazole-4-carboxylate + H+ in the cytosol. Phosphoribosylaminoimidazole carboxylase (EC 4.1.1.21), encoded by WP_005394016.1 and WP_020333541.1.

TCA cycle
- NAD+ + Dihydrolipoamide → H+ + NADH + Lipoamide in the cytosol. Pyruvate dehydrogenase (dihydrolipoamide dehydrogenase) reversible (EC 1.8.1.4), encoded by WP_020336079.1.
- 2-Oxoglutarate + H+ + Lipoamide ⇌ CO2 + S Succinyldihydrolipoamide in the cytosol. Oxoglutarate dehydrogenase (lipoamide) (EC 1.2.4.2), no gene assigned.

Stickland Reaction
- 2-Oxoglutarate + D-Alanine ⇌ D-Glutamate + Pyruvate in the cytosol. D-alanine transaminase (EC 2.6.1.21), encoded by WP_020335357.1.

Redox Metabolism
- Formaldehyde + H2O + NAD+ → Formate + 2 H+ + NADH in the cytosol. Aldehyde dehydrogenase  formaldehyde  NAD (EC 1.2.1.46), encoded by WP_014234726.1 or WP_020335219.1 or WP_020335441.1.

Purine metabolism
- Allantoin [extracellular space] + H+ [extracellular space] ⇌ Allantoin [cytosol] + H+ [cytosol]. Allantoin transport in via proton symport, encoded by WP_020336096.1.

Urea cycle/amino group metabolism
- L-Arginine + H2O → Ornithine + Urea in the cytosol. Arginase (EC 3.5.3.1), encoded by WP_020333152.1 or WP_020333159.1.

ARG transport
- Ornithine [cytosol] + L-Arginine [extracellular space] ⇌ L-Arginine [cytosol] + Ornithine [extracellular space]. Arginine/ornithine antiporter, encoded by WP_020335996.1.

Alternate Carbon and Nitrogen source, Amines and Polyamines Metabolism
- Betaine aldehyde + H2O + NADP+ → Glycine betaine + 2 H+ + NADPH in the cytosol. Betaine-aldehyde dehydrogenase (EC 1.2.1.8), encoded by WP_020333793.1 or WP_020335441.1.
- H2O + Choline sulfate → Choline + H+ + Sulfate in the cytosol. CHOLINE-SULFATASE-RXN (EC 3.1.6.6), encoded by WP_020334993.1.

Cellulose Metabolism
- Phosphate + Cellobiose ⇌ D-Glucose 1-phosphate + D-Glucose in the cytosol. Cellobiose phosphorylase (EC 2.4.1.20), encoded by WP_024372752.1.

Nucleotide Metabolism
- CMP + H+ + H2O → Ammonium + UMP in the cytosol. CMP deaminase (EC 3.5.4.12), encoded by WP_014233800.1.
- H+ + H2O + 5-Methylcytosine ⇌ Ammonium + Thymine in the cytosol. 5-Methylcytosine aminohydrolase (EC 3.5.4.1), encoded by WP_014230992.1.

Pyrimidine metabolism
- DCMP + H+ + H2O ⇌ DUMP + Ammonium in the cytosol. DCMP deaminase (EC 3.5.4.12), encoded by WP_014233800.1.

Secondary transporters
- 2-Dehydro-3-deoxy-D-gluconate [extracellular space] + H+ [extracellular space] ⇌ 2-Dehydro-3-deoxy-D-gluconate [cytosol] + H+ [cytosol]. 2-dehydro-3-deoxy-D-gluconate transport via proton symport, reversible, no gene assigned.
- H+ [extracellular space] + D-Sorbitol [extracellular space] → H+ [cytosol] + D-Sorbitol [cytosol]. D sorbitol transport in via proton symport, encoded by WP_020335004.1.

Phenylacetyl-CoA pathway
- CoA + 2 H2O + 1,2-Dihydroxy-1,2-dihydrophenylacetyl-CoA → (3S)-3-Hydroxyadipyl-CoA + Acetyl-CoA + H+ + H2 in the cytosol. 1,2-Dihydroxy-1,2-dihydrophenylacetyl-CoA Hydratase/Isomerase/Ketothiolase complex, encoded by (WP_020334275.1 and WP_061778630.1) or (WP_020334266.1 and WP_020334275.1 and WP_061778630.1).

Tetrahydrobiopterin
- H+ + NADH + 6,7-Dihydrobiopterin → NAD+ + Tetrahydrobiopterin in the cytosol. 6,7-dihydropteridine reductase (EC 1.5.1.34), encoded by WP_020336371.1.

Pyrimidine catabolism
- 5,6-dihydrouracil + NADP+ ⇌ H+ + NADPH + Uracil in the cytosol. Dihydrouracil dehydrogenase (NADP) (EC 1.3.1.2), encoded by WP_020335657.1.

Methane metabolism
- Formate + NAD+ → CO2 + NADH in the cytosol. Formate dehydrogenase (EC 1.2.1.2), encoded by WP_014231816.1 or WP_020333264.1 or WP_020335329.1 or (WP_020334847.1 and WP_020334849.1).

Wood Ljungadhl Pathway
- CO2 + H+ + Ferredoxin (reduced form 4:2) → Formate + Ferredoxin (oxidized form 4:2) in the cytosol. Formate Dehydrogenase(Ferredoxin dependent), encoded by WP_020335329.1.

Iron uptake and metabolism
- 2 Flavodoxin semi oxidized + NADPH → 2 Flavodoxin reduced + H+ + NADP+ in the cytosol. Flavodoxin reductase (NADPH), encoded by (WP_014230845.1 and WP_014234970.1) or (WP_014231139.1 and WP_014234970.1).

Membrane bioenergetics
- FMN + H+ + NADPH → NADP+ + Flavin mononucleotide reduced in the cytosol. FMN reductase  NADPH dependent, encoded by WP_020333464.1.

Photosynthesis
- H+ + NADP+ + 2 Reduced ferredoxin ⇌ NADPH + 2 Oxidized ferredoxin in the cytosol. Ferredoxin---NADP+ reductase (EC 1.18.1.2), encoded by WP_020333842.1.

Glycolysis
- FAD [cytosol] + D-Gluconate [periplasm] ⇌ FADH2 [cytosol] + 2-Dehydro-D-gluconate [periplasm]. GADktpp (EC 1.1.99.3), encoded by WP_020333147.1 and WP_020333148.1.

One carbon pool by folate
- 5,6,7,8-Tetrahydrofolate + S Aminomethyldihydrolipoylprotein → 5,10-Methylenetetrahydrofolate + Ammonium + Dihydrolipolprotein in the cytosol. Glycine cleavage complex (EC 2.1.2.10), encoded by WP_014234303.1.

Glucan Metabolism
- 3 H2O + Beta-1,3/1,4-glucan (Barley, n=4, Glc beta1->3,4 Glc) → 4 D-Glucose in the cytosol. Glucan hydrolysis by beta-1,4- and beta-1,3 glucosidase, encoded by WP_020335339.1.
- 5 H2O + Beta-1,3/1,4-glucan (Barley, n=6, Glc beta1->3,4 Glc) → 6 D-Glucose in the cytosol. Glucan hydrolysis by beta-1,4- and beta-1,3 glucosidase, encoded by WP_020335339.1.

Calvin cycle/Pentose phosphate pathway
- (R)-S-Lactoylglutathione ⇌ Reduced glutathione + Methylglyoxal in the cytosol. Glyoxalase I; Ni-dependent (EC 4.4.1.5), encoded by WP_014232544.1.
- ATP + D-Ribulose 5-phosphate → ADP + H+ + D-Ribulose 1,5-bisphosphate in the cytosol. Phosphoribulokinase (EC 2.7.1.19), encoded by WP_014233188.1.

Glutathione metabolism
- 2 Reduced glutathione + Hydrogen peroxide → Oxidized glutathione + 2 H2O in the cytosol. Glutathione peridoxase (EC 1.11.1.9), encoded by WP_020334131.1.

Nitrite metabolism
- 2 H+ + NADH + Hydroxylamine → H2O + NAD+ + Ammonium in the cytosol. Hydroxylamine reductase (EC 1.7.99.1), encoded by WP_020332976.1.
- Nitrate + Reduced thioredoxin → H2O + Nitrite + Oxidized thioredoxin in the cytosol. NTRARz, encoded by WP_014230916.1.

Terpenoid backbone biosynthesis
- Hydroxymethylglutaryl CoA C27H39N7O20P3S → Acetoacetate + Acetyl-CoA in the cytosol. Hydroxymethylglutaryl-CoA lyase (EC 4.1.3.4), encoded by WP_020333780.1 or WP_020336020.1.

Fatty acid elongation
- Acetyl-CoA + 20 H+ + 7 Malonyl-CoA + 14 NADPH → 7 CO2 + 8 CoA + 6 H2O + Hexadecanoate (n-C16:0) + 14 NADP+ in the cytosol. B-ketoacyl synthetase (palmitate, n-C16:0) (EC 2.3.1.85), encoded by WP_020333736.1.

Channel-type facilitator
- Potassium [cytosol] + H+ [extracellular space] → H+ [cytosol] + Potassium [extracellular space]. Potassium transport out via proton antiport, encoded by WP_020336031.1 or WP_020336032.1 or WP_020336034.1 or WP_020336035.1 or WP_031779262.1.

Laminarine Metabolism
- H2O + Laminaribiose → 2 D-Glucose in the cytosol. Laminaribiase, encoded by WP_020335339.1.

Polyprenyl Metabolism
- 2-C-methyl-D-erythritol 2,4-cyclodiphosphate + H+ → 1-hydroxy-2-methyl-2-(E)-butenyl 4-diphosphate + H2O in the cytosol. 2C-methyl-D-erythritol 2,4 cyclodiphosphate dehydratase, encoded by WP_014230940.1.

Inositol phosphate metabolism
- D-Glucose 6-phosphate → 1D-myo-Inositol 1-phosphate in the cytosol. Myo Inositol 1 phosphate synthase (EC 5.5.1.4), no gene assigned.

Inositol Metabolism
- CoA + Malonate semialdehyde + NAD+ → Acetyl-CoA + CO2 + NADH in the cytosol. Methylmalonate-semialdehyde dehydrogenase (malonic semialdehyde) (EC 1.2.1.27), encoded by WP_020336438.1.

Mannitol Metabolism
- NAD+ + D-Mannitol → D-Fructose + H+ + NADH in the cytosol. Mannitol dehydrogenase (fructose) (EC 1.1.1.67), no gene assigned.
- NAD+ + D-Mannitol ⇌ H+ + D-Mannose + NADH in the cytosol. Mannitol dehydrogenase (EC 1.1.1.255), no gene assigned.

Oxidoreduction of electron transfer metabolites
- 4.5 H+ [cytosol] + NADH [cytosol] + Ubiquinone-8 [cytosol] → NAD+ [cytosol] + Ubiquinol-8 [cytosol] + 3.5 H+ [extracellular space]. NADH dehydrogenase (ubiquinone-8 & 3.5 protons) (EC 1.6.5.3), encoded by WP_031779262.1.
- H+ + NADPH + Succinyl-CoA ⇌ CoA + NADP+ + Succinic semialdehyde in the cytosol. Succinyl-coA reductase (NADPH) (EC 1.2.1.76), encoded by WP_020335229.1.

Other
- H+ + Ammonia ⇌ Ammonium in the cytosol. Ammomnium proton dissociation, spontaneous (no gene).

Biomass and maintenance functions
- ATP + H2O → ADP + H+ + Phosphate in the cytosol. Nucleoside-triphosphatase (ATP) (EC 3.6.4.9), encoded by WP_020333644.1 or WP_020333909.1 or WP_020336189.1.
- ATP + H2O → ADP + H+ + Phosphate in the cytosol. ATP maintenance requirement (EC 3.6.1.15, 3.6.1.3, 3.6.1.5), spontaneous (no gene).

Nitrate Reduction Pathway
- 5 H+ + Nitrite + 2 Ferredoxin (reduced form 4:2) → H2O + 2 Ferredoxin (oxidized form 4:2) + Hydroxylamine in the cytosol. Nitrite Reductase (hydroxylamine forming), encoded by WP_020334980.1.

Arabinogalactan biosynthesis
- DTDP-L-rhamnose + Undecaprenyl diphospho N-acetyl-glucosamine → DTDP + H+ + Rhamanosyl-N-acetylglucosamyl-undecaprenyl diphosphate in the cytosol. Rhamnosyltransferase (LPS O16 antigen biosynthesis), encoded by WP_024372771.1.

ORN transport
- ATP [cytosol] + H2O [cytosol] + Ornithine [extracellular space] → ADP [cytosol] + H+ [cytosol] + Ornithine [cytosol] + Phosphate [cytosol]. Ornithine transport via ABC system (EC 3.6.3.21), encoded by (WP_014231302.1 and WP_014231304.1) or (WP_020333562.1 and WP_020333576.1).

Phenylalanine metabolism
- H2 + O2 + Phenylacetyl-CoA → 1,2-Dihydroxy-1,2-dihydrophenylacetyl-CoA in the cytosol. Phenylacetyl-CoA oxygenase/reductase, encoded by WP_020332975.1 or (WP_014230871.1 and WP_014230872.1 and WP_020333418.1 and WP_020335975.1) or (WP_020334268.1 and WP_020334269.1 and WP_020334270.1 and WP_020334272.1) or (WP_020334267.1 and WP_020334268.1 and WP_020334269.1 and WP_020334270.1 and WP_020334272.1).

Homogentisate Pathway
- O2 + L-Phenylalanine + Tetrahydrobiopterin → H2O + L-Tyrosine + 6,7-Dihydrobiopterin in the cytosol. L-Phenylalanine,tetrahydrobiopterin:oxygen oxidoreductase (4-hydroxylating) Phenylalanine, tyrosine and tryptophan biosynthesis EC:1.14.16.1, encoded by WP_020335273.1.

Respiration
- ATP + Diphosphate → ADP + Inorganic triphosphate in the cytosol. Polyphosphate kinase, encoded by WP_014230914.1 or WP_020333630.1.
- ATP + Phosphate → ADP + Diphosphate in the cytosol. Polyphosphate kinase, encoded by WP_014230914.1 or WP_020333630.1.

Vitamin B6 metabolism
- O2 + Pyridoxine → Hydrogen peroxide + Pyridoxal in the cytosol. Pyridoxine oxidase (EC 1.4.3.5), encoded by WP_020334188.1.

Galactose metabolism
- H2O + Raffinose → D-Galactose + Sucrose in the cytosol. Raffinose galactohydrolase (EC 3.2.1.22), encoded by WP_020335963.1.

Raffinose Metabolism
- H2O + Raffinose → D-Fructose + Melibiose in the cytosol. Raffinose hydrolyzing enzyme (EC 3.2.1.26), encoded by WP_020333034.1.

Carbon fixation
- O2 + D-Ribulose 1,5-bisphosphate → 2-Phosphoglycolate + 3-Phospho-D-glycerate + 2 H+ in the cytosol. Ribulose-bisphosphate carboxylase (EC 4.1.1.39), no gene assigned.

Pentose and glucuronate interconversions
- H+ [extracellular space] + Ribitol [extracellular space] → H+ [cytosol] + Ribitol [cytosol]. Ribitol transport in via proton symporter, encoded by WP_020335202.1.
- NAD+ + Ribitol ⇌ H+ + NADH + D-Ribulose in the cytosol. Ribitol dehydrogenase (EC 1.1.1.56), encoded by WP_020334192.1 or WP_020334473.1.

Fructose and mannose metabolism
- NAD+ + D-Sorbitol → D-Fructose + H+ + NADH in the cytosol. D sorbitol dehydrogenase  D fructose producing (EC 1.1.1.15), no gene assigned.

PEP-dependent transporter
- Phosphoenolpyruvate [cytosol] + D-Sorbitol [extracellular space] → Pyruvate [cytosol] + D-Sorbitol 6-phosphate [cytosol]. D-sorbitol transport via PEP:Pyr PTS, encoded by WP_005382043.1 and WP_020333346.1.

Glycogen and sucrose metabolism
- D-Fructose 6-phosphate + UDPglucose → H+ + Sucrose 6-phosphate + UDP in the cytosol. Sucrose phosphate synthase (EC 2.4.1.14), encoded by WP_020334661.1.

Alanine, aspartate and glutamate metabolism
- Pyruvate + L-Serine ⇌ L-Alanine + Hydroxypyruvate in the cytosol. Serine-pyruvate aminotransferase (EC 2.6.1.51), encoded by WP_020334524.1.

SUCC transport
- ATP [cytosol] + H2O [cytosol] + Succinate [extracellular space] → ADP [cytosol] + H+ [cytosol] + Phosphate [cytosol] + Succinate [cytosol]. Succinate transport via ABC system, encoded by WP_020335193.1.

FUM transport
- Succinate [cytosol] + Fumarate [extracellular space] ⇌ Fumarate [cytosol] + Succinate [extracellular space]. Succinate:fumarate antiporter, encoded by WP_014234181.1 or WP_020334755.1.

Cofactor and Prosthetic Group Metabolism
- Hydrogen peroxide + Reduced thioredoxin → 2 H2O + Oxidized thioredoxin in the cytosol. Hydrogen peroxide reductase (thioredoxin) (EC 1.11.1.16), encoded by WP_014235093.1 or (WP_014233348.1 and WP_020333623.1) or (WP_020333623.1 and WP_020334841.1).

Thiamine metabolism
- H2O + Thiamin → 4-Amino-5-hydroxymethyl-2-methylpyrimidine + 4-Methyl-5-(2-hydroxyethyl)-thiazole + H+ in the cytosol. Thiaminase (EC 3.5.99.2), encoded by WP_014233504.1.

Tryptophan metabolism
- 2-Oxoglutarate + L-Tryptophan ⇌ L-Glutamate + Indolepyruvate in the cytosol. Tryptophan transaminase (EC 2.6.1.27), encoded by WP_014230455.1 or WP_020335346.1 or WP_024372629.1 or WP_024372863.1.

UREA CYCLE
- 2 H+ + H2O + Urea → CO2 + 2 Ammonium in the cytosol. Urease (EC 3.5.1.5), encoded by WP_014231747.1 or (WP_014231742.1 and WP_020333226.1) or (WP_014231742.1 and WP_014231743.1 and WP_020333226.1) or (WP_014231742.1 and WP_014231747.1 and WP_020333225.1 and WP_020333226.1 and WP_020333227.1 and WP_020333228.1).

Transport, ABC system
- ATP [cytosol] + H2O [cytosol] + Urea [periplasm] → ADP [cytosol] + H+ [cytosol] + Phosphate [cytosol] + Urea [cytosol]. Urea transport via ABC system (periplasm), encoded by WP_014231736.1 and WP_014231739.1 and WP_014231740.1 and WP_020333223.1 and WP_020333224.1.

Nucleotides and nucleic acids
- 2 H2O + O2 + Urate → Allantoin + CO2 + Hydrogen peroxide in the cytosol. Uricase (EC 1.7.3.3), encoded by WP_020334079.1 or (WP_014231714.1 and WP_020334080.1).

Aromatic Compounds Degradation, Toluene Pathway
- H+ + NADH + O2 + Toluene → H2O + NAD+ + Benzyl alcohol in the cytosol. Toluene monooxygenase  pWW0 (EC 1.14.13, 1.14.13.), encoded by WP_020333379.1.